A KEGG organism pathway
Organism: Strongylocentrotus purpuratus (purple sea urchin) (Eukaryotes > Animals > other Deuterostomes > Echinoderms)
Projected from a reference pathway through KEGG orthologs, so not all of it need apply to this organism.

## Reactions
* Phenylpyruvate <=> L-Phenylalanine. L-Phenylalanine + 2-Oxoglutarate <=> Phenylpyruvate + L-Glutamate (R00694, EC 2.6.1.1, 2.6.1.5). Catalysed by tyrosine aminotransferase: tat (592114); aspartate aminotransferase, cytoplasmic: got1 (589279); aspartate aminotransferase, mitochondrial: got2 (592180).
* 3-(4-Hydroxyphenyl)pyruvate <=> L-Tyrosine. L-Tyrosine + 2-Oxoglutarate <=> 3-(4-Hydroxyphenyl)pyruvate + L-Glutamate (R00734, EC 2.6.1.1, 2.6.1.5). Catalysed by tyrosine aminotransferase: tat; aspartate aminotransferase, cytoplasmic: got1; aspartate aminotransferase, mitochondrial: got2.
* L-Phenylalanine => L-Tyrosine. Tetrahydrobiopterin + L-Phenylalanine + Oxygen <=> Dihydrobiopterin + L-Tyrosine + H2O (R01795, EC 1.14.16.1). Catalysed by phenylalanine-4-hydroxylase: 115925164, 581035, 584386.

## Compounds on the reference map, across all species
Phosphoenolpyruvate; L-Tryptophan; L-Phenylalanine; L-Tyrosine; Anthranilate; 5-Phospho-alpha-D-ribose 1-diphosphate; Phenylpyruvate; 3,4-Dihydroxybenzoate; Chorismate; Prephenate; D-Erythrose 4-phosphate; Quinate; D-Fructose 1,6-bisphosphate; L-Aspartate 4-semialdehyde; Indole; Shikimate; 3-Hydroxybenzoate; L-Arogenate; 3-Dehydroquinate; D-Fructose 1-phosphate; 3-(4-Hydroxyphenyl)pyruvate; 5-O-(1-Carboxyvinyl)-3-phosphoshikimate; 1-(2-Carboxyphenylamino)-1-deoxy-D-ribulose 5-phosphate; 3-Dehydroshikimate; Shikimate 3-phosphate; Indoleglycerol phosphate; N-(5-Phospho-D-ribosyl)anthranilate; 2-Dehydro-3-deoxy-D-arabino-heptonate 7-phosphate; 6-Deoxy-5-ketofructose 1-phosphate; 2-Amino-3,7-dideoxy-D-threo-hept-6-ulosonic acid; L-Homophenylalanine; 2-Oxo-4-phenylbutyric acid; 2-Benzylmalic acid; 3-Benzylmalic acid; (4R,5R)-4,5-Dihydroxycyclohexa-1(6),2-diene-1-carboxylate

The pathway described above: Phenylalanine, tyrosine and tryptophan biosynthesis - Strongylocentrotus purpuratus (purple sea urchin)
KEGG pathway spu00400
Class: Metabolism > Amino acid metabolism

## Related pathways
* Glycolysis / Gluconeogenesis; Pentose phosphate pathway; Ubiquinone and other terpenoid-quinone biosynthesis; Tyrosine metabolism; Phenylalanine metabolism; Tryptophan metabolism; Folate biosynthesis
